UDP-alpha-D-xylose biosynthesis in Pseudalgibacter alginicilyticus

Class: Nucleotide-sugar biosynthesis. Proteins placed by automatic annotation (unreviewed entries).

Other members. Genes: APS56_10750 (A0A0P0DC67)
